MapMan bin: Lipid metabolism > glycerolipid biosynthesis > phosphatidylglycerol > phosphatidylglycerophosphate phosphatase (PTPMT)
Species: Vanilla planifolia
Database: MapMan bin assignment (PLAZA 5.0)
Identifier: 5.2.7.4
Parent bin: Lipid metabolism > glycerolipid biosynthesis > phosphatidylglycerol

Genes assigned to this bin (3):
- HPP92_006387
- HPP92_011537
- HPP92_020673
